Gluconeogenesis in Granulicella rosea

Class: Carbohydrate biosynthesis. Proteins placed by automatic annotation (unreviewed entries).

Member: glucose-6-phosphate isomerase (EC 5.3.1.9). Genes: pgi (SAMN05421770_103271, A0A239IUE8)
  alpha-D-glucose 6-phosphate = beta-D-fructose 6-phosphate [RHEA:11816]
Member: triose-phosphate isomerase (EC 5.3.1.1). Genes: tpiA (SAMN05421770_102319, A0A239HBJ7)
  D-glyceraldehyde 3-phosphate = dihydroxyacetone phosphate [RHEA:18585]
